Pathway: Phosphotransferase system (PTS) - Chlamydia serpentis
KEGG pathway csee02060
Organism: Chlamydia serpentis (Prokaryotes > Bacteria > Chlamydiota > Chlamydia)
Derived from the reference map by orthology, which does not show that the pathway is active here.
Class: Environmental Information Processing > Membrane transport

## Interactions and regulation (reference wiring, genes placed by orthology)
ptsI activates ptsH by phosphorylation.
Nitrogen is linked to manP/ptsN (relation type not given).

## Genes
ptsH (C10C_0025): phosphocarrier protein HPr [K02784]
manP (C10C_0040): nitrogen PTS system EIIA component [K02806; EC 2.7.1.-]
ptsN (C10C_0041): nitrogen PTS system EIIA component [K02806; EC 2.7.1.-]
ptsI (C10C_0026): Phosphoenolpyruvate-protein phosphotransferase,phosphoenolpyruvate-protein phosphotransferase,Uncharacterized protein conserved in bacteria,phosphoenolpyruvate-protein phosphotransferase,PEP-utilising enzyme, TIM barrel domain [K08483; EC 2.7.3.9]
